DNA replication in Novosphingobium umbonatum

Class: Genetic information processing. Proteins placed by automatic annotation (unreviewed entries).

Member: ribonucleoside-diphosphate reductase (EC 1.17.4.1). Genes: EOE18_12675 (A0A3S2V5U8), EOE18_12630 (A0A437N316)
  a 2'-deoxyribonucleoside 5'-diphosphate + [thioredoxin]-disulfide + H2O = a ribonucleoside 5'-diphosphate + [thioredoxin]-dithiol [RHEA:23252]
